Protoheme biosynthesis in Gallaecimonas pentaromativorans

Class: Porphyrin-containing compound metabolism. Proteins placed by automatic annotation (unreviewed entries).

Sub-pathway: protoheme from protoporphyrin-IX
Step 1 of 1: protoporphyrin ferrochelatase (EC 4.98.1.1); coproporphyrin ferrochelatase (EC 4.99.1.9). Genes: hemH (EDC28_102529, A0A3N1PZY5)
  heme b + 2 H(+) = protoporphyrin IX + Fe(2+) [RHEA:22584]
  Fe-coproporphyrin III + 2 H(+) = coproporphyrin III + Fe(2+) [RHEA:49572]

Not placed at a step:
Other members. Genes: EDC28_107275 (A0A3N1NZI7)
